2803918.3 (emmamglass/ProbioticsAndWomensHealth): Phosphonate and phosphinate metabolism
Organism: Marinobacter mangrovi
3 reactions and 3 genes.
The model file names no subsystems; reactions are grouped by the subsystem or pathway that their identifiers have in BiGG, VMH, KEGG or MetaCyc, so a group may be only a fragment of its pathway.
The model names genes by KEGG entries, such as sxi:SXIM_43020. These are probably homologs, not this organism's own genes.

1. acetyl-CoA:demethylphosphinothricin N-acetyltransferase (rxn14043_c), EC 2.3.1.-, 2.3.1.183
   Demethylphosphinothricin + Acetyl-CoA <=> N-Adpt + CoA + H+  (cytosol)
   Genes: sxi:SXIM_43020

2. (2-Aminoethyl)phosphonate:pyruvate aminotransferase (rxn02900_c), EC 2.6.1.37
   Ciliatine + Pyruvate <=> L-Alanine + Phosphonoacetaldehyde  (cytosol)
   Genes: mhc:MARHY1153

3. 2-Phosphonoacetaldehyde phosphonohydrolase (rxn00537_c), EC 3.11.1.1
   Phosphonoacetaldehyde + H2O => Phosphate + H+ + Acetaldehyde  (cytosol)
   Genes: marj:MARI_09750

Genes: sxi:SXIM_43020, marj:MARI_09750, mhc:MARHY1153